A KEGG organism pathway
Organism: Enterobacter soli (Prokaryotes > Bacteria > Enterobacteria > Enterobacter)
Genes are placed on KEGG's reference pathway by orthology. The organism may not use every step.

Reaction sequence 1:
1) Pyruvate + Thiamin diphosphate => 2-(alpha-Hydroxyethyl)thiamine diphosphate. Pyruvate + Thiamin diphosphate <=> 2-(alpha-Hydroxyethyl)thiamine diphosphate + CO2 (R00014, EC 1.2.4.1). Catalysed by pyruvate dehydrogenase E1 component: Entas_0714.
2) 2-(alpha-Hydroxyethyl)thiamine diphosphate + Enzyme N6-(lipoyl)lysine <=> [Dihydrolipoyllysine-residue acetyltransferase] S-acetyldihydrolipoyllysine + Thiamin diphosphate (R03270, EC 1.2.4.1). Catalysed by pyruvate dehydrogenase E1 component: Entas_0714.
3) [Dihydrolipoyllysine-residue acetyltransferase] S-acetyldihydrolipoyllysine => Acetyl-CoA + Enzyme N6-(dihydrolipoyl)lysine. Acetyl-CoA + Enzyme N6-(dihydrolipoyl)lysine <=> CoA + [Dihydrolipoyllysine-residue acetyltransferase] S-acetyldihydrolipoyllysine (R02569, EC 2.3.1.12). Catalysed by pyruvate dehydrogenase E2 component (dihydrolipoyllysine-residue acetyltransferase): Entas_0715.
* Alternative to steps 1-3: Pyruvate => Acetyl-CoA. Pyruvate + CoA + NAD+ <=> Acetyl-CoA + CO2 + NADH + H+ (R00209, EC 1.2.1.104). Catalysed by pyruvate dehydrogenase E1 component: Entas_0714; dihydrolipoyl dehydrogenase: Entas_0716; pyruvate dehydrogenase E2 component (dihydrolipoyllysine-residue acetyltransferase): Entas_0715. Alternatively: 2 Reduced ferredoxin + Acetyl-CoA + CO2 + 2 H+ <=> 2 Oxidized ferredoxin + Pyruvate + CoA (R01196, EC 1.2.7.1). Catalysed by pyruvate-ferredoxin/flavodoxin oxidoreductase: Entas_2316. Alternatively: Pyruvate + CoA + Oxidized flavodoxin <=> Acetyl-CoA + CO2 + Reduced flavodoxin (R10866, EC 1.2.8.1). Catalysed by pyruvate-ferredoxin/flavodoxin oxidoreductase: Entas_2316.
4) Enzyme N6-(dihydrolipoyl)lysine <=> Enzyme N6-(lipoyl)lysine. Enzyme N6-(dihydrolipoyl)lysine + NAD+ <=> Enzyme N6-(lipoyl)lysine + NADH + H+ (R07618, EC 1.8.1.4). Catalysed by dihydrolipoyl dehydrogenase: Entas_0716.

Reaction sequence 2:
1) Octanoyl-[acp] => [Lipoyl-carrier protein E2]-N6-octanoyl-L-lysine. Octanoyl-[acp] + Lipoyl-carrier protein E2 <=> [Lipoyl-carrier protein E2]-N6-octanoyl-L-lysine + Acyl-carrier protein (R12427, EC 2.3.1.181). Catalysed by lipoyl(octanoyl) transferase: Entas_1145.
2) [Lipoyl-carrier protein E2]-N6-octanoyl-L-lysine => Enzyme N6-(dihydrolipoyl)lysine. [Lipoyl-carrier protein E2]-N6-octanoyl-L-lysine + [Fe-S] cluster scaffold protein carrying a [4Fe-4S]2+ cluster + 2 S-Adenosyl-L-methionine + 2 Reduced [2Fe-2S] ferredoxin + 8 H+ <=> Enzyme N6-(dihydrolipoyl)lysine + [Fe-S] cluster scaffold protein + 2 Hydrogen sulfide + 4 Fe2+ + 2 L-Methionine + 2 5'-Deoxyadenosine + 2 Oxidized [2Fe-2S] ferredoxin (R12423, EC 2.8.1.8). Catalysed by lipoyl synthase: Entas_1143.
3) From the substrate of step 1: Octanoyl-[acp] => [Glycine cleavage system H]-N6-octanoyl-L-lysine. Octanoyl-[acp] + Glycine cleavage system H <=> [Glycine cleavage system H]-N6-octanoyl-L-lysine + Acyl-carrier protein (R12428, EC 2.3.1.181). Catalysed by lipoyl(octanoyl) transferase: Entas_1145.
4) [Glycine cleavage system H]-N6-octanoyl-L-lysine => Dihydrolipoylprotein. [Glycine cleavage system H]-N6-octanoyl-L-lysine + [Fe-S] cluster scaffold protein carrying a [4Fe-4S]2+ cluster + 2 S-Adenosyl-L-methionine + 2 Reduced [2Fe-2S] ferredoxin + 8 H+ <=> Dihydrolipoylprotein + [Fe-S] cluster scaffold protein + 2 Hydrogen sulfide + 4 Fe2+ + 2 L-Methionine + 2 5'-Deoxyadenosine + 2 Oxidized [2Fe-2S] ferredoxin (R12424, EC 2.8.1.8). Catalysed by lipoyl synthase: Entas_1143.

Reaction sequence 3:
1) Glycine + Lipoylprotein <=> [Protein]-S8-aminomethyldihydrolipoyllysine + CO2 (R03425, EC 1.4.4.2). Catalysed by glycine cleavage system P protein (glycine dehydrogenase): Entas_3587.
2) [Protein]-S8-aminomethyldihydrolipoyllysine + Tetrahydrofolate <=> Dihydrolipoylprotein + 5,10-Methylenetetrahydrofolate + Ammonia (R04125, EC 2.1.2.10). Catalysed by glycine cleavage system T protein (aminomethyltransferase): Entas_3589.
3) Dihydrolipoylprotein <=> Lipoylprotein. Dihydrolipoylprotein + NAD+ <=> Lipoylprotein + NADH + H+ (R03815, EC 1.8.1.4). Catalysed by dihydrolipoyl dehydrogenase: Entas_0716.
4) From the substrate of step 2: Glycine + Tetrahydrofolate => Ammonia + 5,10-Methylenetetrahydrofolate. Glycine + Tetrahydrofolate + NAD+ <=> 5,10-Methylenetetrahydrofolate + Ammonia + CO2 + NADH + H+ (R01221, EC 1.4.1.27). Catalysed by glycine cleavage system P protein (glycine dehydrogenase): Entas_3587; dihydrolipoyl dehydrogenase: Entas_0716; glycine cleavage system T protein (aminomethyltransferase): Entas_3589; glycine cleavage system H protein: Entas_3588.

Further reactions:
* 2-Oxoglutarate + Thiamin diphosphate => 3-Carboxy-1-hydroxypropyl-ThPP. 2-Oxoglutarate + Thiamin diphosphate <=> 3-Carboxy-1-hydroxypropyl-ThPP + CO2 (R00621, EC 1.2.4.2). Catalysed by 2-oxoglutarate dehydrogenase E1 component: Entas_1204.
* 3-Carboxy-1-hydroxypropyl-ThPP + Enzyme N6-(lipoyl)lysine <=> [Dihydrolipoyllysine-residue succinyltransferase] S-succinyldihydrolipoyllysine + Thiamin diphosphate (R03316, EC 1.2.4.2). Catalysed by 2-oxoglutarate dehydrogenase E1 component: Entas_1204.
* [Dihydrolipoyllysine-residue succinyltransferase] S-glutaryldihydrolipoyllysine => Enzyme N6-(dihydrolipoyl)lysine + Glutaryl-CoA. Glutaryl-CoA + Enzyme N6-(dihydrolipoyl)lysine <=> CoA + [Dihydrolipoyllysine-residue succinyltransferase] S-glutaryldihydrolipoyllysine (R02571, EC 2.3.1.61). Catalysed by 2-oxoglutarate dehydrogenase E2 component (dihydrolipoamide succinyltransferase): Entas_1205.
* [Dihydrolipoyllysine-residue succinyltransferase] S-succinyldihydrolipoyllysine => Succinyl-CoA + Enzyme N6-(dihydrolipoyl)lysine. Succinyl-CoA + Enzyme N6-(dihydrolipoyl)lysine <=> CoA + [Dihydrolipoyllysine-residue succinyltransferase] S-succinyldihydrolipoyllysine (R02570, EC 2.3.1.61). Catalysed by 2-oxoglutarate dehydrogenase E2 component (dihydrolipoamide succinyltransferase): Entas_1205.
* (R)-Lipoate => Lipoyl-AMP. ATP + (R)-Lipoate <=> Diphosphate + Lipoyl-AMP (R07770, EC 6.3.1.20). Catalysed by lipoate---protein ligase: Entas_0591.
* Octanoic acid => [Lipoyl-carrier protein E2]-N6-octanoyl-L-lysine. ATP + Octanoic acid + Lipoyl-carrier protein E2 <=> [Lipoyl-carrier protein E2]-N6-octanoyl-L-lysine + AMP + Diphosphate (R12429, EC 6.3.1.20). Catalysed by lipoate---protein ligase: Entas_0591.
* (R)-Lipoate => Lipoylprotein. ATP + (R)-Lipoate + Glycine cleavage system H <=> Lipoylprotein + AMP + Diphosphate (R12433, EC 6.3.1.20). Catalysed by lipoate---protein ligase: Entas_0591.
* Dihydrolipoate => Dihydrolipoyl-AMP. ATP + Dihydrolipoate <=> Dihydrolipoyl-AMP + Diphosphate (R12434). Catalysed by lipoate---protein ligase: Entas_0591.
* (R)-Lipoate => Enzyme N6-(lipoyl)lysine. ATP + (R)-Lipoate + Lipoyl-carrier protein E2 <=> Enzyme N6-(lipoyl)lysine + AMP + Diphosphate (R12449, EC 6.3.1.20). Catalysed by lipoate---protein ligase: Entas_0591.

Name of this pathway: Lipoic acid metabolism - Enterobacter soli
KEGG pathway eas00785
Class: Metabolism > Metabolism of cofactors and vitamins

Modules complete in this genome:
* Glycine cleavage system (M00621)
* Pyruvate oxidation, pyruvate => acetyl-CoA (M00307)
* Lipoic acid biosynthesis, plants and bacteria, octanoyl-ACP => dihydrolipoyl-E2/H (M00881)
